# Bzw1
Organism: Rattus norvegicus (translated from human by orthology)
Identifier: A0A8I6A479

Regulation collected from pathway and interaction resources:
Esr1 regulates transcription of Bzw1 [HTRIdb; PMID 18414489]
Myc (Myc proto-oncogene protein) induces transcription of Bzw1 [HTRI, HTRIdb, DoRothEA confidence D; PMID 12747840]
Binding partners, no direction known: Bzw2 [HINT, SPIKE; PMID 17353931, 33961781]